Menaquinone biosynthesis in Abyssogena phaseoliformis symbiont OG214

Genome GCF_016592595.1 (Gammaproteobacteria); 2 of 12 orthologous groups present.

- MenH, 2-succinyl-6-hydroxy-2,4-cyclohexadiene-1-carboxylate synthase (COG0596; EC 4.2.99.20): CVPH_RS02110 (WP_281064686.1, 133 aa), CVPH_RS06560 (WP_225879667.1, 278 aa)
- MenE/FadK, O-succinylbenzoic acid-CoA ligase (COG0318; EC 6.2.1.26): CVPH_RS04545 (WP_201342314.1, 532 aa)
Not found in this genome: MenF (COG1169), MenD (COG1165), MenC (COG1441), MenB (COG0447), FadM (COG0824), MenA (COG1575), MqnA (COG1427), Add (COG1816), MtnN (COG0775), MqnD (COG2107)
